AGORA2 Bacillus andreraoultii KW 12: genome-scale metabolic model of Bacillus andreraoultii KW 12 (version 2.01)
AGORA2 reconstructs the metabolism of human-associated microbes: drafts from KBase/ModelSEED refined with the DEMETER pipeline (Heinken et al. 2023, PMID 36658342).

The model has 1295 reactions, 1109 metabolites and 826 genes. Metabolites by compartment: cytosol 988, extracellular space 121.

Subsystems (reactions, genes):
- Glycerophospholipid metabolism: 186, 21
- Fatty acid synthesis: 144, 30
- Transport, extracellular: 137, 140
- Exchange/demand reaction: 133, 115
- Cell wall biosynthesis: 62, 26
- Nucleotide interconversion: 51, 27
- Valine, leucine, and isoleucine metabolism: 35, 39
- Glycolysis/gluconeogenesis: 30, 32
- Arginine and proline metabolism: 25, 24
- Pyrimidine synthesis: 23, 19
- Pentose phosphate pathway: 23, 18
- Citric acid cycle: 20, 14
- Folate metabolism: 20, 12
- Methionine and cysteine metabolism: 20, 21
- Peptide metabolism: 18, 3
- Ubiquinone and other terpenoid-quinone biosynthesis: 18, 6
- Starch and sucrose metabolism: 17, 7
- Pyruvate metabolism: 16, 24
- Vitamin B12 metabolism: 15, 7
- NAD metabolism: 15, 12
- Reactions with no subsystem: 14, 36
- Terpenoid backbone biosynthesis: 14, 11
- Glycine, serine, alanine, and threonine metabolism: 13, 17
- Aminosugar metabolism: 12, 16
- Vitamin B2 metabolism: 12, 14
- Histidine metabolism: 12, 15
- Purine synthesis: 11, 12
- Pyrimidine catabolism: 11, 6
- Glutamate metabolism: 10, 13
- CoA synthesis: 10, 11
- Phenylalanine metabolism: 10, 11
- Heme synthesis: 10, 10
- Tryptophan metabolism: 9, 13
- Purine catabolism: 8, 7
- Fatty acid oxidation: 8, 9
- Alanine and aspartate metabolism: 8, 9
- Vitamin B6 metabolism: 7, 7
- Propanoate metabolism: 7, 16
- Fructose and mannose metabolism: 7, 7
- Urea cycle: 6, 7
- Thiamine metabolism: 6, 7
- Lysine metabolism: 5, 4
- Squalene and cholesterol synthesis: 5, 5
- Galactose metabolism: 5, 9
- Unassigned: 5, 5
- Pentose and glucuronate interconversions: 4, 5
- Beta-alanine metabolism: 4, 4
- Butanoate metabolism: 4, 13
- Nucleotide salvage pathway: 4, 4
- Cholesterol metabolism: 4, 7
- Plant polysaccharide degradation: 4, 2
- Glyoxylate and dicarboxylate metabolism: 4, 5
- Tetrahydrobiopterin metabolism: 3, 2
- Inositol phosphate metabolism: 3, 1
- Nitrogen metabolism: 3, 2
- Tyrosine metabolism: 3, 6
- ROS detoxification: 3, 8
- Aminobenzoate degradation: 2, 2
- Glutathione metabolism: 2, 3
- Biotin metabolism: 2, 4
- tRNA Charging: 2, 2
- Sulfur metabolism: 2, 5
- Benzoate degradation: 1, 2
- Carbon fixation pathways in prokaryotes: 1, 4
- Miscellaneous: 1, 0
- Naphthalene degradation: 1, 1
- Oxidative phosphorylation: 1, 2
- Lipoate metabolism: 1, 2
- Biosynthesis of siderophore group nonribosomal peptides: 1, 1
- Lipopolysaccharide biosynthesis: 1, 1
- Others: 1, 1